A KEGG organism pathway
Organism: Aspergillus fischeri (Eukaryotes > Fungi > Ascomycetes > Eurotiomycetes)
The steps and any description are KEGG's general ones. This genome's genes are matched to them by orthology.

[Reactions]
* Selenate => Adenylyl selenate. ATP + Selenate <=> Diphosphate + Adenylyl selenate (R04929, EC 2.7.7.4). Catalysed by sulfate adenylyltransferase: NFIA_070730.
* Se-Methyl-L-selenocysteine => Methaneselenol. Se-Methyl-L-selenocysteine + H2O <=> Pyruvate + Ammonia + Methaneselenol (R09366, EC 4.4.1.1). Catalysed by cystathionine gamma-lyase: NFIA_097070.
* L-Selenocysteine => L-Selenocystathionine. O-Phosphorylhomoserine + L-Selenocysteine <=> L-Selenocystathionine + Orthophosphate (R04944, EC 2.5.1.48). Catalysed by cystathionine gamma-synthase: NFIA_071710.
* L-Selenocystathionine => Selenohomocysteine. L-Selenocystathionine + H2O <=> Selenohomocysteine + Ammonia + Pyruvate (R04941, EC 4.4.1.13). Catalysed by cysteine-S-conjugate beta-lyase: NFIA_029440.
* Selenohomocysteine => L-Selenomethionine. Selenohomocysteine + 5-Methyltetrahydropteroyltri-L-glutamate <=> L-Selenomethionine + Tetrahydropteroyltri-L-glutamate (R09365, EC 2.1.1.14). Catalysed by 5-methyltetrahydropteroyltriglutamate--homocysteine methyltransferase: NFIA_108860.
* L-Selenomethionine => Methaneselenol. L-Selenomethionine + H2O <=> Methaneselenol + Ammonia + 2-Oxobutanoate (R04770, EC 4.4.1.1). Catalysed by cystathionine gamma-lyase: NFIA_097070.
* L-Selenomethionine => Selenomethionyl-tRNA(Met). ATP + L-Selenomethionine + tRNA(Met) <=> AMP + Diphosphate + Selenomethionyl-tRNA(Met) (R04773, EC 6.1.1.10). Catalysed by methionyl-tRNA synthetase: NFIA_016630, NFIA_108350.
* L-Selenocysteine => L-Selenocystathionine. O-Succinyl-L-homoserine + L-Selenocysteine <=> L-Selenocystathionine + Succinate (R04946, EC 2.5.1.48). Catalysed by cystathionine gamma-synthase: NFIA_071710.
* Selenite => Hydrogen selenide. Hydrogen selenide + 3 NADP+ + 3 H2O <=> Selenite + 3 NADPH + 5 H+ (R03596, EC 1.8.1.9). Catalysed by thioredoxin reductase (NADPH): NFIA_103360.
* Methylselenic acid => Methaneselenol. 2 NADPH + 2 H+ + Methylselenic acid <=> 2 NADP+ + 2 H2O + Methaneselenol (R09372, EC 1.8.1.9). Catalysed by thioredoxin reductase (NADPH): NFIA_103360.

This pathway is Selenocompound metabolism - Aspergillus fischeri.
KEGG pathway nfi00450
Class: Metabolism > Metabolism of other amino acids
